Organism: Methylobacterium oryzae CBMB20. Proteins placed by automatic annotation (unreviewed entries).

Sub-pathway: CO(2) and formate from oxalate
Step 1 of 2: formyl-CoA transferase (EC 2.8.3.16). Genes: frc (MOC_3152, A0A089NU55), frc (MOC_6164, A0A089QH55)
  formyl-CoA + oxalate = oxalyl-CoA + formate [RHEA:16545]

Pathway: oxalate degradation (metabolic intermediate degradation) in Methylobacterium oryzae CBMB20.
